L-tryptophan biosynthesis in Nitrosarchaeum koreense MY1

Class: Amino-acid biosynthesis. Proteins placed by automatic annotation (unreviewed entries).

Sub-pathway: L-tryptophan from chorismate
Step 1 of 5: anthranilate synthase (EC 4.1.3.27). Genes: MY1_1049 (F9CX07)
  chorismate + L-glutamine = anthranilate + pyruvate + L-glutamate + H(+) [RHEA:21732]
Step 2 of 5: anthranilate phosphoribosyltransferase (EC 2.4.2.18). Genes: trpD (MY1_1051, F9CX09)
  N-(5-phospho-beta-D-ribosyl)anthranilate + diphosphate = 5-phospho-alpha-D-ribose 1-diphosphate + anthranilate [RHEA:11768]
Step 4 of 5: indole-3-glycerol-phosphate synthase (EC 4.1.1.48). Genes: MY1_1052 (F9CX10)
  1-(2-carboxyphenylamino)-1-deoxy-D-ribulose 5-phosphate + H(+) = (1S,2R)-1-C-(indol-3-yl)glycerol 3-phosphate + CO2 + H2O [RHEA:23476]
Step 5 of 5: tryptophan synthase (EC 4.2.1.20). Genes: trpB (MY1_1053, F9CX11), trpA (MY1_1054, F9CX12)
  (1S,2R)-1-C-(indol-3-yl)glycerol 3-phosphate + L-serine = D-glyceraldehyde 3-phosphate + L-tryptophan + H2O [RHEA:10532]
